A KEGG organism pathway
Organism: Pseudomonas quebecensis (Prokaryotes > Bacteria > other Gammaproteobacteria > Pseudomonas)
Derived from the reference map by orthology, which does not show that the pathway is active here.
Only part of this genome's gene assignments is listed here.

[Reactions]
* UDP-N-acetyl-alpha-D-glucosamine => UDP-N-acetyl-3-(1-carboxyvinyl)-D-glucosamine. Phosphoenolpyruvate + UDP-N-acetyl-alpha-D-glucosamine <=> UDP-N-acetyl-3-(1-carboxyvinyl)-D-glucosamine + Orthophosphate (R00660, EC 2.5.1.7). Catalysed by UDP-N-acetylglucosamine 1-carboxyvinyltransferase: murA (OSC50_19880).
* UDP-N-acetyl-3-(1-carboxyvinyl)-D-glucosamine => UDP-N-acetylmuramate. UDP-N-acetylmuramate + NAD+ <=> UDP-N-acetyl-3-(1-carboxyvinyl)-D-glucosamine + NADH + H+ (R03191, EC 1.3.1.98). Catalysed by UDP-N-acetylmuramate dehydrogenase: murB (OSC50_09670).
* UDP-N-acetylmuramate => UDP-N-acetylmuramoyl-L-alanine. ATP + UDP-N-acetylmuramate + L-Alanine <=> ADP + Orthophosphate + UDP-N-acetylmuramoyl-L-alanine (R03193, EC 6.3.2.8). Catalysed by UDP-N-acetylmuramate--alanine ligase: murC (OSC50_19630).
* UDP-N-acetylmuramoyl-L-alanine => UDP-N-acetylmuramoyl-L-alanyl-D-glutamate. ATP + UDP-N-acetylmuramoyl-L-alanine + D-Glutamate <=> ADP + Orthophosphate + UDP-N-acetylmuramoyl-L-alanyl-D-glutamate (R02783, EC 6.3.2.9). Catalysed by UDP-N-acetylmuramoylalanine--D-glutamate ligase: murD (OSC50_19645).
* UDPMurNAc(oyl-L-Ala-D-gamma-Glu-L-Lys-D-Ala-D-Ala) + di-trans,poly-cis-Undecaprenyl phosphate => MurAc(oyl-L-Ala-D-gamma-Glu-L-Lys-D-Ala-D-Ala)-diphospho-undecaprenol. UDPMurNAc(oyl-L-Ala-D-gamma-Glu-L-Lys-D-Ala-D-Ala) + di-trans,poly-cis-Undecaprenyl phosphate <=> UMP + MurAc(oyl-L-Ala-D-gamma-Glu-L-Lys-D-Ala-D-Ala)-diphospho-undecaprenol (R05629, EC 2.7.8.13). Catalysed by phospho-N-acetylmuramoyl-pentapeptide-transferase: mraY (OSC50_19650).
* MurAc(oyl-L-Ala-D-gamma-Glu-L-Lys-D-Ala-D-Ala)-diphospho-undecaprenol => Undecaprenyl-diphospho-N-acetylmuramoyl-(N-acetylglucosamine)-L-alanyl-gamma-D-glutamyl-L-lysyl-D-alanyl-D-alanine. MurAc(oyl-L-Ala-D-gamma-Glu-L-Lys-D-Ala-D-Ala)-diphospho-undecaprenol + UDP-N-acetyl-alpha-D-glucosamine <=> Undecaprenyl-diphospho-N-acetylmuramoyl-(N-acetylglucosamine)-L-alanyl-gamma-D-glutamyl-L-lysyl-D-alanyl-D-alanine + UDP (R05662, EC 2.4.1.227). Catalysed by UDP-N-acetylglucosamine--N-acetylmuramyl-(pentapeptide) pyrophosphoryl-undecaprenol N-acetylglucosamine transferase: murG (OSC50_19635).
* UDP-N-acetylmuramoyl-L-alanyl-D-glutamyl-6-carboxy-L-lysyl-D-alanyl-D-alanine + di-trans,poly-cis-Undecaprenyl phosphate => Undecaprenyl-diphospho-N-acetylmuramoyl-L-alanyl-D-glutamyl-meso-2,6-diaminopimeloyl-D-alanyl-D-alanine. UDP-N-acetylmuramoyl-L-alanyl-D-glutamyl-6-carboxy-L-lysyl-D-alanyl-D-alanine + di-trans,poly-cis-Undecaprenyl phosphate <=> UMP + Undecaprenyl-diphospho-N-acetylmuramoyl-L-alanyl-D-glutamyl-meso-2,6-diaminopimeloyl-D-alanyl-D-alanine (R05630, EC 2.7.8.13). Catalysed by phospho-N-acetylmuramoyl-pentapeptide-transferase: mraY.
* Undecaprenyl-diphospho-N-acetylmuramoyl-L-alanyl-D-glutamyl-meso-2,6-diaminopimeloyl-D-alanyl-D-alanine => Undecaprenyl-diphospho-N-acetylmuramoyl-(N-acetylglucosamine)-L-alanyl-D-glutamyl-meso-2,6-diaminopimeloyl-D-alanyl-D-alanine. Undecaprenyl-diphospho-N-acetylmuramoyl-L-alanyl-D-glutamyl-meso-2,6-diaminopimeloyl-D-alanyl-D-alanine + UDP-N-acetyl-alpha-D-glucosamine <=> Undecaprenyl-diphospho-N-acetylmuramoyl-(N-acetylglucosamine)-L-alanyl-D-glutamyl-meso-2,6-diaminopimeloyl-D-alanyl-D-alanine + UDP (R05032, EC 2.4.1.227). Catalysed by UDP-N-acetylglucosamine--N-acetylmuramyl-(pentapeptide) pyrophosphoryl-undecaprenol N-acetylglucosamine transferase: murG.
* UDP-N-acetyl-3-(1-carboxyvinyl)-D-glucosamine => UDP-N-acetylmuramate. UDP-N-acetylmuramate + NADP+ <=> UDP-N-acetyl-3-(1-carboxyvinyl)-D-glucosamine + NADPH + H+ (R03192, EC 1.3.1.98). Catalysed by UDP-N-acetylmuramate dehydrogenase: murB.
* trans,trans-Farnesyl diphosphate => di-trans,poly-cis-Undecaprenyl diphosphate. trans,trans-Farnesyl diphosphate + 8 Isopentenyl diphosphate <=> di-trans,poly-cis-Undecaprenyl diphosphate + 8 Diphosphate (R06447, EC 2.5.1.31). Catalysed by undecaprenyl diphosphate synthase: uppS (OSC50_18040).
* di-trans,poly-cis-Undecaprenyl diphosphate => di-trans,poly-cis-Undecaprenyl phosphate. di-trans,poly-cis-Undecaprenyl diphosphate + H2O <=> di-trans,poly-cis-Undecaprenyl phosphate + Orthophosphate (R05627, EC 3.6.1.27). Catalysed by undecaprenyl-diphosphatase: OSC50_12925.

[Other genes on the map]
* ftsW (OSC50_19640): peptidoglycan glycosyltransferase [K03588; EC 2.4.99.28]
* mtgA (OSC50_00335): peptidoglycan glycosyltransferase [K03814; EC 2.4.99.28]
* mrcB (OSC50_03105): penicillin-binding protein 1B [K05365; EC 2.4.99.28, 3.4.16.4]
* pbpC (OSC50_21625): penicillin-binding protein 1C [K05367; EC 2.4.99.28]
* pbpC (OSC50_24730): penicillin-binding protein 1C [K05367; EC 2.4.99.28]
* mrdA (OSC50_02300): penicillin-binding protein 2 [K05515; EC 3.4.16.4]
* mrdA (OSC50_15165): penicillin-binding protein 2 [K05515; EC 3.4.16.4]
* rodA (OSC50_02305): peptidoglycan glycosyltransferase [K05837; EC 2.4.99.28]

This pathway is Peptidoglycan biosynthesis - Pseudomonas quebecensis.
KEGG pathway pqe00550
Class: Metabolism > Glycan biosynthesis and metabolism
